Glutathione metabolism in Pseudochryseolinea flava

Class: Sulfur metabolism. Proteins placed by automatic annotation (unreviewed entries).

Member: gamma-glutamyltransferase (EC 2.3.2.2); glutathione gamma-glutamate hydrolase (EC 3.4.19.13). Genes: ggt (DQQ10_09695, A0A364Y376)
  an N-terminal (5-L-glutamyl)-[peptide] + an alpha-amino acid = 5-L-glutamyl amino acid + an N-terminal L-alpha-aminoacyl-[peptide] [RHEA:23904]
  glutathione + H2O = L-cysteinylglycine + L-glutamate [RHEA:28807]
  an S-substituted glutathione + H2O = an S-substituted L-cysteinylglycine + L-glutamate [RHEA:59468]
